Path2Models BMID000000140689: Pyruvate metabolism
Organism: Uncultured termite group 1 bacterium phylotype Rs-D17
28 reactions and 42 genes.
The model assigns no subsystems; reactions are grouped by the KEGG pathway of their KEGG reaction, so a group may be only a fragment of its pathway. Arrows are two-way because the pipeline did not curate directions.

1. (S)-malate hydro-lyase (fumarate-forming) (MNXR2338_i), EC 4.2.1.2
   H2O + fumarate(2-) <-> (S)-malate  (intracellular)
   Genes: TGRD_288 or TGRD_289 or MetaCyc_GJAD_314_MONOMER or MetaCyc_GJAD_315_MONOMER
   KEGG R01082

2. (S)-malate:NAD+ oxidoreductase (decarboxylating) (MNXR3470_i), EC 1.1.1.38, 1.1.1.39, 1.1.1.40, 4.1.1.3
   NAD(+) + (S)-malate <-> NADH(2-) + CO(2) + pyruvate  (intracellular)
   Genes: TGRD_287 or MetaCyc_GJAD_313_MONOMER
   KEGG R00214

3. GTP:oxaloacetate carboxy-lyase (adding GTP;phosphoenolpyruvate-forming) (MNXR55831_i), EC 4.1.1.32
   H(+) + oxaloacetate + GTP <-> CO(2) + GDP(2-) + phosphoenolpyruvate  (intracellular)
   Genes: TGRD_334 or MetaCyc_GJAD_360_MONOMER
   KEGG R00431

4. ITP:oxaloacetate carboxy-lyase (adding ITP; phosphoenolpyruvate-forming) (MNXR57656_i), EC 4.1.1.32, 4.1.1.49
   H(+) + CO(2) + phosphoenolpyruvate + IDP <-> ITP(3-) + oxaloacetate  (intracellular)
   Genes: TGRD_334
   KEGG R00726

5. ATP:oxaloacetate carboxy-lyase (transphosphorylating;phosphoenolpyruvate-forming) (MNXR4383_i), EC 4.1.1.49
   CO(2) + ADP + phosphoenolpyruvate <-> ATP + oxaloacetate  (intracellular)
   Genes: TGRD_334 or MetaCyc_GJAD_360_MONOMER
   KEGG R00341

6. phosphate:oxaloacetate carboxy-lyase (adding phosphate;phosphoenolpyruvate-forming) (MNXR4381_i), EC 4.1.1.31
   H(+) + oxaloacetate + phosphate <-> CO(2) + H2O + phosphoenolpyruvate  (intracellular)
   Genes: TGRD_334
   KEGG R00345

7. pyruvate:ferredoxin 2-oxidoreductase (CoA-acetylating) (MNXR56605_i), EC 1.2.7.-, 1.2.7.1
   H(+) + CO(2) + reduced ferredoxin + acetyl-CoA(4-) <-> CoA + oxidized ferredoxin + pyruvate  (intracellular)
   Genes: TGRD_278 or TGRD_279 or TGRD_280 or TGRD_281 or TGRD_413 or MetaCyc_GJAD_304_MONOMER or MetaCyc_GJAD_305_MONOMER or MetaCyc_GJAD_306_MONOMER or MetaCyc_GJAD_307_MONOMER
   KEGG R01196

8. ATP:pyruvate 2-O-phosphotransferase (MNXR4545_i), EC 2.7.1.40
   pyruvate + ATP <-> H(+) + ADP + phosphoenolpyruvate  (intracellular)
   Genes: TGRD_700 or TGRD_333 or MetaCyc_GJAD_746_MONOMER
   KEGG R00200

9. NTP:pyruvate O2-phosphotransferase (MNXR15015_i), EC 2.7.1.40
   pyruvate + ribonucleoside triphosphate <-> ribonucleoside diphosphate + phosphoenolpyruvate  (intracellular)
   Genes: TGRD_700
   KEGG R02320

10. ATP:pyruvate,water phosphotransferase (MNXR4414_i), EC 2.7.9.2
   H2O + pyruvate + ATP <-> 2 H(+) + AMP + phosphoenolpyruvate + phosphate  (intracellular)
   Genes: TGRD_700 or MetaCyc_GJAD_468_MONOMER
   KEGG R00199

11. diphosphate:oxaloacetate carboxy-lyase (transphosphorylating;phosphoenolpyruvate-forming) (MNXR6073_i), EC 4.1.1.38
   CO(2) + phosphoenolpyruvate + phosphate <-> diphosphate(3-) + oxaloacetate  (intracellular)
   Genes: MetaCyc_GJAD_360_MONOMER
   KEGG R00346

12. (S)-malate:NAD+ oxidoreductase (MNXR3464_i), EC 1.1.1.299, 1.1.1.37, 1.1.1.38
   H(+) + NADH(2-) + oxaloacetate <-> NAD(+) + (S)-malate  (intracellular)
   KEGG R00342

13. (S)-Malate:NADP+ oxidoreductase(oxaloacetate-decarboxylating) (MNXR3471_i), EC 1.1.1.38, 1.1.1.39, 1.1.1.40, 4.1.1.3
   CO(2) + pyruvate + NADPH <-> NADP(+) + (S)-malate  (intracellular)
   Genes: MetaCyc_GJAD_313_MONOMER
   KEGG R00216

14. enzyme N6-(dihydrolipoyl)lysine:NAD+ oxidoreductase (MNXR60456_i), EC 1.8.1.4
   H(+) + NADH(2-) + Enzyme N6-(lipoyl)lysine <-> dihydrolipoylprotein + NAD(+)  (intracellular)
   Genes: TGRD_413 or TGRD_245 or TGRD_246 or TGRD_247 or TGRD_355 or TGRD_278 or TGRD_279 or TGRD_280 or TGRD_281
   KEGG R07618

15. acetyl-CoA:enzyme N6-(dihydrolipoyl)lysine S-acetyltransferase (MNXR15075_i), EC 2.3.1.12
   dihydrolipoylprotein + acetyl-CoA(4-) <-> CoA + [Dihydrolipoyllysine-residue acetyltransferase] S-acetyldihydrolipoyllysine  (intracellular)
   Genes: TGRD_413 or TGRD_278 or TGRD_279 or TGRD_280 or TGRD_281
   KEGG R02569

16. R03270 (MNXR59470_i), EC 1.2.4.1
   H(+) + [Dihydrolipoyllysine-residue acetyltransferase] S-acetyldihydrolipoyllysine + Thiamine diphosphate <-> 2-Hydroxyethyl-ThPP + Enzyme N6-(lipoyl)lysine  (intracellular)
   Genes: TGRD_413 or TGRD_278 or TGRD_279 or TGRD_280 or TGRD_281
   KEGG R03270

17. pyruvate:thiamin diphosphate acetaldehydetransferase (decarboxylating) (MNXR59103_i), EC 1.2.4.1, 2.2.1.6, 4.1.1.1
   H(+) + H(+) + pyruvate + Thiamine diphosphate <-> CO(2) + 2-Hydroxyethyl-ThPP  (intracellular)
   Genes: TGRD_685 or TGRD_686 or TGRD_413 or TGRD_278 or TGRD_279 or TGRD_280 or TGRD_281
   KEGG R00014

18. acetaldehyde:NAD+ oxidoreductase (CoA-acetylating) (MNXR353_i), EC 1.2.1.10
   H(+) + NADH(2-) + acetyl-CoA(4-) <-> CoA + acetaldehyde + NAD(+)  (intracellular)
   Genes: TGRD_595 or MetaCyc_GJAD_639_MONOMER
   KEGG R00228

19. (R)-Lactate:NAD+ oxidoreductase (MNXR3212_i), EC 1.1.1.28
   H(+) + NADH(2-) + pyruvate <-> (R)-lactate + NAD(+)  (intracellular)
   KEGG R00704

20. (R)-Lactate:ferricytochrome-c 2-oxidoreductase (MNXR1397_i), EC 1.1.2.4
   2 H(+) + pyruvate + 2 ferrocytochrome c <-> 2 ferricytochrome c + (R)-lactate  (intracellular)
   Genes: TGRD_297
   KEGG R00197

21. (S)-Lactate:NAD+ oxidoreductase (MNXR3215_i), EC 1.1.1.27
   H(+) + NADH(2-) + pyruvate <-> (S)-lactate + NAD(+)  (intracellular)
   KEGG R00703

22. diphosphate:acetate phosphotransferase (MNXR8294_i), EC 2.7.2.12
   acetyl phosphate(2-) + phosphate <-> diphosphate(3-) + acetate  (intracellular)
   Genes: TGRD_319
   KEGG R00320

23. ATP:acetate phosphotransferase (MNXR390_i), EC 2.7.2.1, 2.7.2.15
   acetyl phosphate(2-) + ADP <-> acetate + ATP  (intracellular)
   Genes: TGRD_319 or MetaCyc_GJAD_345_MONOMER
   KEGG R00315

24. Acetate:CoA ligase (ADP-forming) (MNXR9724_i), EC 6.2.1.13
   CoA + acetate + ATP <-> acetyl-CoA(4-) + ADP + phosphate  (intracellular)
   KEGG R00229

25. acetyl-CoA:3-methyl-2-oxobutanoate C-acetyltransferase (thioester-hydrolysing, carboxymethyl-forming) (MNXR3135_i), EC 2.3.3.13, 4.1.3.12
   H2O + acetyl-CoA(4-) + 3-methyl-2-oxobutanoate <-> H(+) + CoA + (2S)-2-isopropylmalate(2-)  (intracellular)
   Genes: TGRD_456 or TGRD_731 or MetaCyc_GJAD_485_MONOMER
   KEGG R01213

26. acetyl-CoA:phosphate acetyltransferase (MNXR4502_i), EC 2.3.1.8
   CoA + acetyl phosphate(2-) <-> acetyl-CoA(4-) + phosphate  (intracellular)
   Genes: TGRD_343 or MetaCyc_GJAD_369_MONOMER
   KEGG R00230

27. Acetyl-CoA:carbon-dioxide ligase (ADP-forming) (MNXR358_i), EC 6.4.1.2
   H(+) + malonyl-CoA(5-) + ADP + phosphate <-> acetyl-CoA(4-) + ATP + bicarbonate  (intracellular)
   Genes: TGRD_168 or TGRD_187 or TGRD_188 or TGRD_285 or TGRD_492
   KEGG R00742

28. Acetyl-CoA:formate C-acetyltransferase (MNXR4175_i), EC 1.97.1.4, 2.3.1.54
   CoA + pyruvate <-> acetyl-CoA(4-) + formate  (intracellular)
   Genes: TGRD_278 or TGRD_279 or TGRD_280 or TGRD_281 or TGRD_413
   KEGG R00212

Genes: TGRD_700, TGRD_333, MetaCyc_GJAD_746_MONOMER, TGRD_413, TGRD_245, TGRD_246, TGRD_247, TGRD_355, TGRD_278, TGRD_279, TGRD_280, TGRD_281, TGRD_334, MetaCyc_GJAD_360_MONOMER, MetaCyc_GJAD_304_MONOMER, MetaCyc_GJAD_305_MONOMER, MetaCyc_GJAD_306_MONOMER, MetaCyc_GJAD_307_MONOMER, TGRD_288, TGRD_289, MetaCyc_GJAD_314_MONOMER, MetaCyc_GJAD_315_MONOMER, TGRD_456, TGRD_731, MetaCyc_GJAD_485_MONOMER, TGRD_343, MetaCyc_GJAD_369_MONOMER, TGRD_319, MetaCyc_GJAD_345_MONOMER, TGRD_297, TGRD_287, MetaCyc_GJAD_313_MONOMER, TGRD_595, MetaCyc_GJAD_639_MONOMER, TGRD_168, TGRD_187, TGRD_188, TGRD_285, TGRD_492, TGRD_685, TGRD_686, MetaCyc_GJAD_468_MONOMER